TCA cycle in Lacticaseibacillus rhamnosus GG ATCC 53103

Genome GCF_000011045.1 (Bacilli); 2 of 16 orthologous groups present.

- FumC, Fumarase hydratase, class II (COG0114; EC 4.2.1.2): LRHM_RS11505 (WP_014570094.1, 459 aa)
  (S)-malate = fumarate + H2O
- Mdh, Malate dehydrogenase (COG0039; EC 1.1.1.37): LRHM_RS02860 (WP_014569201.1, 312 aa), LRHM_RS06325 (WP_005689193.1, 296 aa), LRHM_RS12060 (WP_029943808.1, 335 aa), LRHM_RS12365 (WP_005685219.1, 301 aa)
  (S)-malate + NAD(+) = oxaloacetate + NADH + H(+)
Not found in this genome: GltA (COG0372), AcnA (COG1048), AcnB (COG1049), Icd (COG0538), IcdM (COG2838), LeuB (COG0473), SucA (COG0567), SucD (COG0074), SucC (COG0045), SdhA (COG1053), SdhB/FrdB (COG0479), TtdA (COG1951), FumA (COG1838), AllD (COG2055)
